A KEGG organism pathway
Organism: Methylomonas methanica (Prokaryotes > Bacteria > other Gammaproteobacteria > Methylomonas)
Projected from a reference pathway through KEGG orthologs, so not all of it need apply to this organism.

[Reaction sequence 1]
Step 1: Acetyl-CoA + Oxaloacetate <=> Citrate. Citrate + CoA <=> Acetyl-CoA + H2O + Oxaloacetate (R00351, EC 2.3.3.1). Catalysed by citrate synthase: Metme_0307, Metme_2137.
Step 2: Citrate <=> Isocitrate. Citrate <=> cis-Aconitate + H2O (R01325, EC 4.2.1.3). Catalysed by aconitate hydratase 2 / 2-methylisocitrate dehydratase: Metme_2548. Then: Isocitrate <=> cis-Aconitate + H2O (R01900, EC 4.2.1.3). Catalysed by aconitate hydratase 2 / 2-methylisocitrate dehydratase: Metme_2548. Alternatively: Citrate <=> Isocitrate (R01324, EC 4.2.1.3). Catalysed by aconitate hydratase 2 / 2-methylisocitrate dehydratase: Metme_2548.
Step 3: Isocitrate => 2-Oxoglutarate. Isocitrate + NADP+ <=> Oxalosuccinate + NADPH + H+ (R01899, EC 1.1.1.42). Catalysed by isocitrate dehydrogenase: Metme_4271. Then: Oxalosuccinate <=> 2-Oxoglutarate + CO2 (R00268, EC 1.1.1.42). Catalysed by isocitrate dehydrogenase: Metme_4271. Alternatively: Isocitrate + NADP+ <=> 2-Oxoglutarate + CO2 + NADPH + H+ (R00267, EC 1.1.1.42). Catalysed by isocitrate dehydrogenase: Metme_4271. Alternatively: Isocitrate + NAD+ <=> 2-Oxoglutarate + CO2 + NADH + H+ (R00709, EC 1.1.1.41). Catalysed by isocitrate dehydrogenase (NAD+): Metme_2550.
Step 4: 2-Oxoglutarate + Enzyme N6-(lipoyl)lysine => [Dihydrolipoyllysine-residue succinyltransferase] S-succinyldihydrolipoyllysine. 2-Oxoglutarate + Thiamin diphosphate <=> 3-Carboxy-1-hydroxypropyl-ThPP + CO2 (R00621, EC 1.2.4.2). Catalysed by 2-oxoglutarate dehydrogenase E1 component: Metme_1900. Then: 3-Carboxy-1-hydroxypropyl-ThPP + Enzyme N6-(lipoyl)lysine <=> [Dihydrolipoyllysine-residue succinyltransferase] S-succinyldihydrolipoyllysine + Thiamin diphosphate (R03316, EC 1.2.4.2). Catalysed by 2-oxoglutarate dehydrogenase E1 component: Metme_1900. Alternatively: 2-Oxoglutarate + Enzyme N6-(lipoyl)lysine <=> [Dihydrolipoyllysine-residue succinyltransferase] S-succinyldihydrolipoyllysine + CO2 (R01700, EC 1.2.4.2). Catalysed by 2-oxoglutarate dehydrogenase E1 component: Metme_1900.
Step 5: [Dihydrolipoyllysine-residue succinyltransferase] S-succinyldihydrolipoyllysine <=> Succinyl-CoA + Enzyme N6-(dihydrolipoyl)lysine. Succinyl-CoA + Enzyme N6-(dihydrolipoyl)lysine <=> CoA + [Dihydrolipoyllysine-residue succinyltransferase] S-succinyldihydrolipoyllysine (R02570, EC 2.3.1.61). Catalysed by 2-oxoglutarate dehydrogenase E2 component (dihydrolipoamide succinyltransferase): Metme_1899.
Step 6: Enzyme N6-(dihydrolipoyl)lysine <=> Enzyme N6-(lipoyl)lysine. Enzyme N6-(dihydrolipoyl)lysine + NAD+ <=> Enzyme N6-(lipoyl)lysine + NADH + H+ (R07618, EC 1.8.1.4). Catalysed by dihydrolipoyl dehydrogenase: Metme_4454.
Step 7: Succinyl-CoA <=> Succinate. ATP + Succinate + CoA <=> ADP + Orthophosphate + Succinyl-CoA (R00405, EC 6.2.1.5). Catalysed by succinyl-CoA synthetase alpha subunit: Metme_0541; succinyl-CoA synthetase beta subunit: Metme_0542.
Step 8: Succinate <=> Fumarate. Quinone + Succinate <=> Hydroquinone + Fumarate (R02164, EC 1.3.5.1). Catalysed by succinate dehydrogenase flavoprotein subunit: Metme_2141; succinate dehydrogenase iron-sulfur subunit: Metme_2142; succinate dehydrogenase cytochrome b subunit: Metme_2139; succinate dehydrogenase membrane anchor subunit: Metme_2140.
Step 9: Fumarate <=> (S)-Malate. (S)-Malate <=> Fumarate + H2O (R01082, EC 4.2.1.2). Catalysed by fumarate hydratase, class I: Metme_4526.
Step 10: (S)-Malate <=> Oxaloacetate. (S)-Malate + NAD+ <=> Oxaloacetate + NADH + H+ (R00342, EC 1.1.1.37). Catalysed by malate dehydrogenase: Metme_2714.

[Reaction sequence 2]
Step 1: Pyruvate + Thiamin diphosphate => 2-(alpha-Hydroxyethyl)thiamine diphosphate. Pyruvate + Thiamin diphosphate <=> 2-(alpha-Hydroxyethyl)thiamine diphosphate + CO2 (R00014, EC 1.2.4.1). Catalysed by pyruvate dehydrogenase E1 component: Metme_4450.
Step 2: 2-(alpha-Hydroxyethyl)thiamine diphosphate + Enzyme N6-(lipoyl)lysine <=> [Dihydrolipoyllysine-residue acetyltransferase] S-acetyldihydrolipoyllysine + Thiamin diphosphate (R03270, EC 1.2.4.1). Catalysed by pyruvate dehydrogenase E1 component: Metme_4450.
Step 3: [Dihydrolipoyllysine-residue acetyltransferase] S-acetyldihydrolipoyllysine <=> Acetyl-CoA + Enzyme N6-(dihydrolipoyl)lysine. Acetyl-CoA + Enzyme N6-(dihydrolipoyl)lysine <=> CoA + [Dihydrolipoyllysine-residue acetyltransferase] S-acetyldihydrolipoyllysine (R02569, EC 2.3.1.12). Catalysed by pyruvate dehydrogenase E2 component (dihydrolipoyllysine-residue acetyltransferase): Metme_4451.
- Alternative to steps 1-3: Pyruvate => Acetyl-CoA. Pyruvate + CoA + NAD+ <=> Acetyl-CoA + CO2 + NADH + H+ (R00209, EC 1.2.1.104). Catalysed by pyruvate dehydrogenase E1 component: Metme_4450; dihydrolipoyl dehydrogenase: Metme_4454; pyruvate dehydrogenase E2 component (dihydrolipoyllysine-residue acetyltransferase): Metme_4451. Alternatively: 2 Reduced ferredoxin + Acetyl-CoA + CO2 + 2 H+ <=> 2 Oxidized ferredoxin + Pyruvate + CoA (R01196, EC 1.2.7.1). Catalysed by pyruvate-ferredoxin/flavodoxin oxidoreductase: Metme_2776. Alternatively: Pyruvate + CoA + Oxidized flavodoxin <=> Acetyl-CoA + CO2 + Reduced flavodoxin (R10866, EC 1.2.8.1). Catalysed by pyruvate-ferredoxin/flavodoxin oxidoreductase: Metme_2776.
Step 4: Enzyme N6-(dihydrolipoyl)lysine <=> Enzyme N6-(lipoyl)lysine. Reaction R07618 (Metme_4454), as in step 6 of reaction sequence 1.

Name of this pathway: Citrate cycle (TCA cycle) - Methylomonas methanica
KEGG pathway mmt00020
Class: Metabolism > Carbohydrate metabolism

[Modules complete in this genome]
- Citrate cycle, first carbon oxidation, oxaloacetate => 2-oxoglutarate (M00010)
- Citrate cycle, second carbon oxidation, 2-oxoglutarate => oxaloacetate (M00011)
- Citrate cycle (TCA cycle, Krebs cycle) (M00009)
- Pyruvate oxidation, pyruvate => acetyl-CoA (M00307)
